One subsystem of Lelliottia_amnigena_S20_bc20_testmultiplegenomes (TheMEMOLab/SalmonMicrobialGenomeAtlas_SMGA), a genome-scale metabolic model of Lelliottia amnigena: 22 reactions and 45 genes.

- 2-Dehydro-D-gluconate + Nicotinamide adenine dinucleotide phosphate ⇌ 2,5-diketo-D-gluconate + proton + Nicotinamide adenine dinucleotide phosphate - reduced in the cytosol. 2-dehydro-D-gluconate:NADP+ 2-oxidoreductase, encoded by Lelliottia_amnigena_S20_bc20__testmultiplegenomes.RAST.CDS.3048.
- 6-Phospho-D-gluconate + Nicotinamide adenine dinucleotide phosphate ⇌ 6-Phospho-2-dehydro-D-gluconate + proton + Nicotinamide adenine dinucleotide phosphate - reduced in the cytosol. 6-phospho-D-gluconate:NADP+ 2-oxidoreductase, encoded by Lelliottia_amnigena_S20_bc20__testmultiplegenomes.RAST.CDS.4633 or Lelliottia_amnigena_S20_bc20__testmultiplegenomes.RAST.CDS.4634.
- D-ribulose 5-phosphate(2-) ⇌ D-Arabinose 5-phosphate in the cytosol. arabinose-5-phosphate isomerase (EC 5.3.1.13), encoded by Lelliottia_amnigena_S20_bc20__testmultiplegenomes.RAST.CDS.2510 or Lelliottia_amnigena_S20_bc20__testmultiplegenomes.RAST.CDS.2511 or Lelliottia_amnigena_S20_bc20__testmultiplegenomes.RAST.CDS.3319.
- D-Altronate → 2-Dehydro-3-deoxy-D-gluconate + Water in the cytosol. altronate hydrolase (EC 4.2.1.7), encoded by Lelliottia_amnigena_S20_bc20__testmultiplegenomes.RAST.CDS.3207 or Lelliottia_amnigena_S20_bc20__testmultiplegenomes.RAST.CDS.3206.
- 2-Dehydro-3-deoxy-D-gluconate + ATP → 2-Dehydro-3-deoxy-D-gluconate 6-phosphate + ADP + proton in the cytosol. 2-dehydro-3-deoxygluconokinase (EC 2.7.1.178, 2.7.1.45), encoded by Lelliottia_amnigena_S20_bc20__testmultiplegenomes.RAST.CDS.3864.
- 2-Dehydro-3-deoxy-D-gluconate + Nicotinamide adenine dinucleotide ⇌ 2,5-Diketo-3-deoxy-D-gluconate + proton + Nicotinamide adenine dinucleotide - reduced in the cytosol. 2-deoxy-D-gluconate 3-dehydrogenase, encoded by Lelliottia_amnigena_S20_bc20__testmultiplegenomes.RAST.CDS.2796 or Lelliottia_amnigena_S20_bc20__testmultiplegenomes.RAST.CDS.7028 or Lelliottia_amnigena_S20_bc20__testmultiplegenomes.RAST.CDS.7029.
- L-arabinose ⇌ L-Ribulose in the cytosol. L-arabinose isomerase (EC 5.3.1.4, 5.3.1.5), encoded by Lelliottia_amnigena_S20_bc20__testmultiplegenomes.RAST.CDS.5229 or Lelliottia_amnigena_S20_bc20__testmultiplegenomes.RAST.CDS.5228 or Lelliottia_amnigena_S20_bc20__testmultiplegenomes.RAST.CDS.5226 or Lelliottia_amnigena_S20_bc20__testmultiplegenomes.RAST.CDS.5225 or Lelliottia_amnigena_S20_bc20__testmultiplegenomes.RAST.CDS.5224 or Lelliottia_amnigena_S20_bc20__testmultiplegenomes.RAST.CDS.5227.
- 2-Deoxy-D-gluconate + Nicotinamide adenine dinucleotide ⇌ 3-Dehydro-2-deoxy-D-gluconate + proton + Nicotinamide adenine dinucleotide - reduced in the cytosol. 2-deoxy-D-gluconate 3-dehydrogenase, encoded by Lelliottia_amnigena_S20_bc20__testmultiplegenomes.RAST.CDS.7029 or Lelliottia_amnigena_S20_bc20__testmultiplegenomes.RAST.CDS.7028 or Lelliottia_amnigena_S20_bc20__testmultiplegenomes.RAST.CDS.2796.
- GDP-alpha-D-mannose(2-) + Water → GDP + proton + D-Mannose in the cytosol. GDP-mannose mannosyl hydrolase, encoded by Lelliottia_amnigena_S20_bc20__testmultiplegenomes.RAST.CDS.1515.
- GDP-alpha-D-mannose(2-) + Water → GMP + 2 proton + D-Mannose 1-phosphate in the cytosol. GDP-mannose phyrophosphatase (EC 3.6.1.-, 3.6.1.21), encoded by Lelliottia_amnigena_S20_bc20__testmultiplegenomes.RAST.CDS.970.
- D-glucuronate ⇌ D-Fructuronate in the cytosol. glucuronate isomerase (D-glucuronate) (EC 5.3.1.12), encoded by Lelliottia_amnigena_S20_bc20__testmultiplegenomes.RAST.CDS.3208.
- D-Mannonate + Nicotinamide adenine dinucleotide ⇌ D-Fructuronate + proton + Nicotinamide adenine dinucleotide - reduced in the cytosol. Mannonate oxidoreductase (EC 1.1.1.57), encoded by Lelliottia_amnigena_S20_bc20__testmultiplegenomes.RAST.CDS.6392.
- D-Galacturonate ⇌ D-Tagaturonate in the cytosol. glucuronate isomerase (D-galacturonate) (EC 5.3.1.12), encoded by Lelliottia_amnigena_S20_bc20__testmultiplegenomes.RAST.CDS.3208.
- D-Altronate + Nicotinamide adenine dinucleotide ⇌ proton + Nicotinamide adenine dinucleotide - reduced + D-Tagaturonate in the cytosol. tagaturonate reductase (EC 1.1.1.58), encoded by (Lelliottia_amnigena_S20_bc20__testmultiplegenomes.RAST.CDS.6130 or Lelliottia_amnigena_S20_bc20__testmultiplegenomes.RAST.CDS.6133 or Lelliottia_amnigena_S20_bc20__testmultiplegenomes.RAST.CDS.6129 or Lelliottia_amnigena_S20_bc20__testmultiplegenomes.RAST.CDS.6132 or Lelliottia_amnigena_S20_bc20__testmultiplegenomes.RAST.CDS.6131) or (Lelliottia_amnigena_S20_bc20__testmultiplegenomes.RAST.CDS.6130 or Lelliottia_amnigena_S20_bc20__testmultiplegenomes.RAST.CDS.6133 or Lelliottia_amnigena_S20_bc20__testmultiplegenomes.RAST.CDS.6129 or Lelliottia_amnigena_S20_bc20__testmultiplegenomes.RAST.CDS.6132 or Lelliottia_amnigena_S20_bc20__testmultiplegenomes.RAST.CDS.6131).
- L-Lyxose → L-xylulose in the cytosol. Lyxose isomerase (EC 5.3.1.-), encoded by Lelliottia_amnigena_S20_bc20__testmultiplegenomes.RAST.CDS.4154.
- ATP + L-xylulose ⇌ ADP + proton + L-Xylulose 1-phosphate in the cytosol. Rhamnulokinase, encoded by Lelliottia_amnigena_S20_bc20__testmultiplegenomes.RAST.CDS.4153.
- D-Mannonate → 2-Dehydro-3-deoxy-D-gluconate + Water in the cytosol. D-mannonate hydrolyase (EC 4.2.1.8), encoded by Lelliottia_amnigena_S20_bc20__testmultiplegenomes.RAST.CDS.6400 or Lelliottia_amnigena_S20_bc20__testmultiplegenomes.RAST.CDS.1286.
- ATP + D-ribulose 5-phosphate(2-) ⇌ ADP + proton + D-Ribulose 1,5-bisphosphate in the cytosol. ATP:D-ribulose-5-phosphate 1-phosphotransferase, encoded by Lelliottia_amnigena_S20_bc20__testmultiplegenomes.RAST.CDS.3599 or Lelliottia_amnigena_S20_bc20__testmultiplegenomes.RAST.CDS.3600.
- L-Ribulose 5-phosphate ⇌ D-xylulose 5-phosphate(2-) in the cytosol. L-ribulose-phosphate 4-epimerase (EC 5.1.3.4), encoded by Lelliottia_amnigena_S20_bc20__testmultiplegenomes.RAST.CDS.5231 or Lelliottia_amnigena_S20_bc20__testmultiplegenomes.RAST.CDS.5230.
- 10-Formyltetrahydrofolate + UDP-4-amino-4-deoxy-L-arabinose ⇌ proton + 5,6,7,8-Tetrahydrofolate + Uridine 5-diphospho-beta-(4-deoxy-4-formamido-L-arabinose) in the cytosol. UDP-4-amino-4-deoxy-L-arabinose formyltransferase, encoded by Lelliottia_amnigena_S20_bc20__testmultiplegenomes.RAST.CDS.5849 or Lelliottia_amnigena_S20_bc20__testmultiplegenomes.RAST.CDS.5850 or Lelliottia_amnigena_S20_bc20__testmultiplegenomes.RAST.CDS.5848.
- Water + 2 Nicotinamide adenine dinucleotide + UDPglucose ⇌ 3 proton + 2 Nicotinamide adenine dinucleotide - reduced + UDP-D-glucuronate in the cytosol. UDPglucoseNAD+ oxidoreductase, encoded by Lelliottia_amnigena_S20_bc20__testmultiplegenomes.RAST.CDS.1559 or Lelliottia_amnigena_S20_bc20__testmultiplegenomes.RAST.CDS.1561 or Lelliottia_amnigena_S20_bc20__testmultiplegenomes.RAST.CDS.1558 or Lelliottia_amnigena_S20_bc20__testmultiplegenomes.RAST.CDS.1560.
- aldehydo-D-xylose ⇌ D-xylulose in the cytosol. xylose isomerase (EC 5.3.1.5), encoded by Lelliottia_amnigena_S20_bc20__testmultiplegenomes.RAST.CDS.4610 or Lelliottia_amnigena_S20_bc20__testmultiplegenomes.RAST.CDS.4608 or Lelliottia_amnigena_S20_bc20__testmultiplegenomes.RAST.CDS.4609.

Subsystem: Pentose and glucuronate interconversions